Terpenoid backbone biosynthesis in Selenomonas ruminantium AC2024
Subsystem of AGORA2 Selenomonas ruminantium AC2024, a genome-scale metabolic model of Selenomonas ruminantium AC2024, version 2.01. It holds 15 reactions and 11 genes.

1. 1-deoxy-D-xylulose 5-phosphate synthase, EC 4.1.3.37
   Glyceraldehyde 3-phosphate + H+ + Pyruvate → CO2 + 1-deoxy-D-xylulose 5-phosphate  (cytosol)
   Genes: g.242786.CDS.1390

2. 1-deoxy-D-xylulose reductoisomerase, reversible, EC 1.1.1.267
   1-deoxy-D-xylulose 5-phosphate + H+ + NADPH ⇌ 2-C-methyl-D-erythritol 4-phosphate + NADP+  (cytosol)
   Genes: g.242786.CDS.2496

3. 2-C-methyl-D-erythritol 4-phosphate cytidylyltransferase, EC 2.7.7.60
   2-C-methyl-D-erythritol 4-phosphate + CTP + H+ → 4-(cytidine 5-diphospho)-2-C-methyl-D-erythritol + Diphosphate  (cytosol)
   Genes: g.242786.CDS.523 or g.242786.CDS.2389

4. 4-(cytidine 5-diphospho)-2-C-methyl-D-erythritol kinase, EC 2.7.1.148
   4-(cytidine 5-diphospho)-2-C-methyl-D-erythritol + ATP → 2-phospho-4-(cytidine 5-diphospho)-2-C-methyl-D-erythritol + ADP + H+  (cytosol)
   Genes: g.242786.CDS.2481

5. 2-C-methyl-D-erythritol 2,4-cyclodiphosphate synthase, EC 4.6.1.12
   2-phospho-4-(cytidine 5-diphospho)-2-C-methyl-D-erythritol → 2-C-methyl-D-erythritol 2,4-cyclodiphosphate + CMP  (cytosol)
   Genes: g.242786.CDS.2061

6. 2C-methyl-D-erythritol 2,4 cyclodiphosphate dehydratase, EC 1.17.7.1
   2-C-methyl-D-erythritol 2,4-cyclodiphosphate + NADH → 1-hydroxy-2-methyl-2-(E)-butenyl 4-diphosphate + H2O + NAD+  (cytosol)
   Genes: g.242786.CDS.2375

7. 1-hydroxy-2-methyl-2-(E)-butenyl 4-diphosphate reductase (dmpp), EC 1.17.1.2
   1-hydroxy-2-methyl-2-(E)-butenyl 4-diphosphate + H+ + NADH → Dimethylallyl diphosphate + H2O + NAD+  (cytosol)
   Genes: g.242786.CDS.2338

8. 4-hydroxy-3-methylbut-2-enyl diphosphate reductase (NADP), reversible, EC 1.17.1.2
   1-hydroxy-2-methyl-2-(E)-butenyl 4-diphosphate + H+ + NADPH ⇌ Dimethylallyl diphosphate + H2O + NADP+  (cytosol)
   Genes: g.242786.CDS.2338

9. 1-hydroxy-2-methyl-2-(E)-butenyl 4-diphosphate reductase (ipdp), EC 1.17.1.2
   1-hydroxy-2-methyl-2-(E)-butenyl 4-diphosphate + H+ + NADH → H2O + Isopentenyl diphosphate + NAD+  (cytosol)
   Genes: g.242786.CDS.2338

10. geranylgeranyltranstransferase, EC 2.5.1.81
   2-trans,6-trans,10-trans-geranylgeranyl diphosphate(3-) + Isopentenyl diphosphate → all-trans-Pentaprenyl diphosphate + Diphosphate  (cytosol)
   Genes: g.242786.CDS.1263 or g.242786.CDS.2224 or g.242786.CDS.585

11. trans-pentaprenyltranstransferase, EC 2.5.1.90
   Isopentenyl diphosphate + all-trans-Pentaprenyl diphosphate → all-trans-Hexaprenyl diphosphate + Diphosphate  (cytosol)
   Genes: g.242786.CDS.1263 or g.242786.CDS.2224 or g.242786.CDS.585

12. trans-hexaprenyltranstransferase, EC 2.5.1.30
   all-trans-Hexaprenyl diphosphate + Isopentenyl diphosphate → all-trans-Heptaprenyl diphosphate + Diphosphate  (cytosol)
   Genes: g.242786.CDS.1263 or (g.242786.CDS.585 and g.242786.CDS.2224)

13. all-trans-Heptaprenyltransferase, EC 2.5.1.90
   all-trans-Heptaprenyl diphosphate + Isopentenyl diphosphate → all-trans-Octaprenyl diphosphate + Diphosphate  (cytosol)
   Genes: g.242786.CDS.1263

14. Hexaprenyl-pyrophosphate-synthase, EC 2.5.1.83
   Farnesyl diphosphate + 3 Isopentenyl diphosphate → all-trans-Hexaprenyl diphosphate + 3 Diphosphate  (cytosol)

15. isopentenyl-diphosphateNAD(P)+ oxidoreductase, EC 1.17.1.2
   1-hydroxy-2-methyl-2-(E)-butenyl 4-diphosphate + H+ + NADPH → H2O + Isopentenyl diphosphate + NADP+  (cytosol)
   Genes: g.242786.CDS.2338

Genes: g.242786.CDS.2481, g.242786.CDS.2338, g.242786.CDS.2496, g.242786.CDS.1390, g.242786.CDS.1263, g.242786.CDS.2224, g.242786.CDS.585, g.242786.CDS.2375, g.242786.CDS.2061, g.242786.CDS.523, g.242786.CDS.2389